A pathway in Pan troglodytes.

Steps of the pathway:
- (ptr-mir-16-1 (MIR16-1), ptr-mir-16-2 (MIR16-2)) leads to (ZNF622, ARHGDIA, CACNA2D1, EGFR, PANX1, FNDC3B, PPIF, HYAL3, CHORDC1, TMEM109, BCL2, SHOC2, KPNA3, LAMTOR5, SPTLC1, TXN2, HMOX1, PSAT1, IFRD1, GALNT7, UBE4A, NAA15, GPAM, TPM3, SNX15, EIF4E, GSTM4, GFM1, ATG9A, PISD, RFT1, SRPRB, PHLDB2 (PLCXD2), SEC24A, PLK1, SLC38A1, LAMTOR3, PAFAH1B2, GNL3L, SLC38A5, TMEM43, LAMC1, IPO4, FGF2, ABHD10, GFPT1, SLC12A2, NOTCH2, MRPL20, IGF2R, CDK5RAP1, ACP2, RTN4, NAPG, ITGA2, LUZP1, CA12, RARS1, TPPP3, RAB30)
- (ptr-mir-1-1 (MIR1-1), MIR1-2) leads to (PICALM, DHX15, WDFY1, NELFCD, POLA2, EHMT1, MTHFD2, SH3BGRL3, NRP1, KCNQ1, ASH2L, SYNE1, PTPRF, ATP6V0A1, GAK, TPM3, RFT1, ITGB4, NOTCH2, TPM4, CPOX, GJA1 (LOC736481), SRSF9, PDLIM7, HACD3, G6PD, UHRF1, MET, TPM2, GPD2, PTBP2, DNAJB1, CSRP1, MOV10, THBS1, TPM1, HDAC4, SFXN1, AP3D1, LRP1, CORO1C, WDR11, MRC2, EHMT2, CAND1, ARID1A, SSNA1, ANP32B, PWP1, LRRC8A, YWHAQ, PTMA (LOC129136848), SNX6, AP3B1, COIL, KIAA1618, CDCP1, SLC25A1, CTSC, EGFR, PPIB, ADAR, ANPEP, AXL, ARCN1, GNPNAT1, ARF4)
- (ptr-mir-101-1 (MIR101-1), ptr-mir-101-2 (MIR101-2)) leads to EZH2 / Enx-1
- ptr-mir-125a (MIR125A) leads to (ERBB2, ERBB3)
- ptr-mir-155 (MIR155) leads to (GNA13, FMNL2, CBFB, RAB6A, ATP6V1C1, PDLIM5, CTNNB1, NT5E, UBE2J1, RAI14, MYO10, SDCBP, CLDN1, AMIGO2, TXNRD1, HSD17B12, CYP51A1, METTL7A (TMT1A), TM6SF1, BRPF3, CUL4B, WDFY1, PTPRJ, SYNE2, HSDL1, RAB27B, SNAP29, FAR1, PDE3A, RAB34, MYO1E, DNAJB1, TP53INP1, PICALM, ANKFY1, POLE4, BET1, LCLAT1, BACH1, TBCA, LPL, SYPL1, RCN2, MET, CEBPB, PRKCI, DSG2, MPZL1, PODXL, TRAM1, PKN2, MATR3, SCAMP1, CDK5RAP3 (LOC741786), SH3BP4, RHEB, DHX40)
- MIR141 leads to CLOCK
- ptr-mir-30a (MIR30A) leads to (TMED10, CPNE8, SLC4A7, ANPEP, STX7, NAPG, SYPL1, SLC7A11, TMEM87A, NCL (NUCLEOLIN), MBNL1, TMED7, UAP1, TMED2, CBFB, NT5E, ATP2A2, SEC62, DOCK7, LMNB2, TNFRSF10B, CHD1, RAD23B, GPD2, RAB27B, PTPA, SLC12A4, PPP3CA, SEC23A, CDCP1, NUCB1, NCEH1, POGLUT3, PAFAH1B2, ELMOD2, RBMS1, FRG1, STRN, PGM1, MET, GALNT1, TNFAIP2, NUFIP2, SLC38A1, GALNT7, TMEM41B, SLC9A3R2 (NHERF2), LTN1, P4HA2, IFRD1, SLC4A10, TMED3, MYO10, CNOT9, WNT5A, ATRX, SLC38A2, ITGA2)
- (ptr-mir-181b-1 (MIR181B-1), ptr-mir-181b-2 (MIR181B-2)) leads to (VSNL1, GRIA2)
- ptr-mir-206 (MIR206) leads to (ESR1, FSTL1, GJA1 (LOC736481))
- MIRLET7B leads to (SCYL1, TPM2, GAK, SLC25A32, CIAO2A, IFRD1, SLC38A1, SPRYD4, RDH10, SYPL1, SLC25A24, ATAD3B, IGF2BP1, THBS1, COIL)
- (ptr-let-7c (MIRLET7C), ptr-let-7a-1 (MIRLET7A-1), ptr-let-7a-2 (MIRLET7A-2), MIRLET7A3, MIRLET7B, ptr-let-7d (MIRLET7D), ptr-let-7e (MIRLET7E), ptr-let-7f-1 (MIRLET7F-1), ptr-let-7f-2 (MIRLET7F-2), ptr-let-7g (MIRLET7G)) leads to (CAPG, SNAP23, SPRYD4, RDH10, RHOG, IFRD1, SPCS3, CARHSP1, IGF2BP1, NEDD4, HMGA1 (LOC741112), TTC9C, PXDN, MARS2, FNDC3A, GEMIN7, POLD2, ANAPC1, VPS39, GRPEL2, CALCOCO2, UHRF1, AARSD1, IPO4, KRAS, TYMS, PGRMC1, ATAD3B, SLC25A24, MTRR, SLC25A13, NXN, DOCK5, COMMD9, CSDE1, SLC1A4, ATP6V0A1, FADS2, CHMP2A, PPP1R7, CDKAL1, SLC25A32, THBS1, POLR2C, SCYL1, MRPS24, CIAO2A, CDIPT, CSNK1D)
- ptr-mir-23a (MIR23A) leads to CXCL12
- ptr-mir-29c (MIR29C) leads to (SPARC, SRSF10, COL1A2, COL3A1, TDG, COL1A1, LAMC1, DNMT3A)
- ptr-mir-23b (MIR23B) leads to NOTCH1
- ptr-mir-143 (MIR143) leads to (MAPK12, MAPK7)
- MIR106A leads to (CDKN1A, RB1, ARID4B, HIPK3, MYLIP)
- (ptr-mir-129-1 (MIR129-1), ptr-mir-129-2 (MIR129-2)) leads to (CAMTA1, AGO3)
- ptr-mir-20a (MIR20A) leads to TGFBR2
- (ptr-mir-199a-1 (MIR199A-1), ptr-mir-199a-2 (MIR199A-2)) leads to MET
- (MIR3074, MIR24-2) leads to (MAPK14, ACVR1B, NOTCH1)
- ptr-mir-30a (MIR30A) leads to (CCN1, WDR82, VEZT, THBS1, SLC7A6, CDK6)
- ptr-mir-145 (MIR145) leads to IRS1
- MIR20B leads to (ARID4B, CDKN1A, HIPK3, MYLIP)
- ptr-mir-199b leads to LAMC2
- (ptr-mir-130a (MIR130A), MIR130B) leads to CSF1
- ptr-mir-106b (MIR106B) leads to CDKN1A
- (ptr-mir-26a-1 (MIR26A-1), ptr-mir-26a-2 (MIR26A-2)) leads to Ezh2
- (MIR15A, ptr-mir-15b (MIR15B)) leads to (BCL2, DMTF1)
- MIR19B2 leads to (HIPK3, MYLIP)
- (ptr-let-7a-1 (MIRLET7A-1), ptr-let-7a-2 (MIRLET7A-2), MIRLET7A3) leads to (NF2, CCND1, MTPN)
- ptr-mir-107 (MIR107) leads to (BACE1, NFIA)
- (ptr-mir-34a (MIR34A), ptr-mir-34b (MIR34B), ptr-mir-34c (MIR34C)) leads to NOTCH1
- (ptr-mir-133b (MIR133B), ptr-mir-133a-1 (MIR133A-1), ptr-mir-133a-2 (MIR133A-2)) leads to (PTBP2, SRF, ERG)
- ptr-mir-21 (MIR21) leads to (TPM1, PDCD4)
- ptr-mir-27b (MIR27B) leads to (NOTCH1, CYP1B1)
- ptr-mir-15b (MIR15B) leads to BCL2
- ptr-mir-1-1 (MIR1-1) leads to G6PD
- MIR122 leads to CCNG1
- ptr-mir-34a (MIR34A) leads to (E2F3, CCND1, CDK6)
- ptr-mir-221 leads to (CDKN1B, KIT)
- ptr-mir-29a (MIR29A) leads to (DNMT3A, BACE1)
- ptr-let-7g (MIRLET7G) leads to IGF2BP1
- ptr-mir-17 (MIR17) leads to (E2F1, NCOA3, CDKN1A)
- (ptr-mir-20a (MIR20A), MIR20B) leads to E2F1
- (ptr-mir-133a-1 (MIR133A-1), ptr-mir-133a-2 (MIR133A-2)) leads to PKM
- (MIR124-1, ptr-mir-124a (MIR124A), MIR124-3) leads to (CD164, MTPN, ACAA2, MAPK14, MAGT1, RAVER2, ATP6V0E1, RDH10, LAMC1, SERP1)
- ptr-mir-372 (MIR372) leads to CDKN1A
- ptr-mir-222 leads to (KIT, CDKN1B)
- (ptr-mir-29b-1 (MIR29B-1), ptr-mir-29b-2 (MIR29B-2)) leads to (MCL1, DNMT3A)
- ptr-mir-200a (MIR200A) leads to ZEB1
- ptr-mir-133b (MIR133B) leads to PKM
- ptr-mir-92-2 (MIR92-2) leads to (MYLIP, HIPK3)
- ptr-mir-375 (MIR375) leads to (ADIPOR2, C1QBP, MTPN, USP1)
- ptr-mir-223 (MIR223) leads to NFIA
- MIR200B leads to ZEB1
- ptr-mir-29b-1 (MIR29B-1) leads to BACE1
- ptr-mir-140 (MIR140) leads to HDAC4
- (ptr-mir-9-1 (MIR9-1), MIR9-2, MIR9-3) leads to BACE1
- MIR200C leads to ZEB1
- ptr-mir-378a (MIR378A) leads to TUSC2
- (ptr-mir-23a (MIR23A), ptr-mir-23b (MIR23B)) leads to HES1
- MIR520H leads to ABCG2

Gene products (406): GNA13, TMED10, CAPG, CPNE8, SLC4A7, PICALM, ANPEP, MAPK12, TUSC2, ZNF622, ARHGDIA, SNAP23, CACNA2D1, FMNL2, SPRYD4, EGFR, STX7, DHX15, PANX1, NAPG, RDH10, SYPL1, WDFY1, NELFCD, CD164, MET, POLA2, BACE1, FNDC3B, CBFB, RAB6A, SCYL1, KIT, PPIF, SLC7A11, E2F3, ATP6V1C1, TMEM87A, NUCLEOLIN, HDAC4, RHOG, SPARC, MCL1, ARID4B, IFRD1, EHMT1, PDLIM5, CTNNB1, SRSF10, SPCS3, IRS1, MBNL1, TMED7, MTHFD2, NT5E, SH3BGRL3, HYAL3, UAP1, TMED2, CARHSP1, CHORDC1, NRP1, ESR1, KCNQ1, UBE2J1, IGF2BP1, TPM2, ADIPOR2, RAI14, TMEM109, CCN1, ASH2L, ATP2A2, MAPK14, SEC62, MYO10, COL1A2, DOCK7, BCL2, SYNE1, CDKN1B, NEDD4, SHOC2, PTPRF, ATP6V0A1, GAK, DNMT3A, LOC741112, ERBB2, SDCBP, CLDN1, LMNB2, TTC9C, PXDN, MTPN, TNFRSF10B, TPM3, RFT1, MARS2, ITGB4, FNDC3A, NOTCH2, TPM4, CPOX, GEMIN7, POLD2, CDKN1A, ANAPC1, PTBP2, KPNA3, NF2, CHD1, RAD23B, AMIGO2, LOC736481, HIPK3, NFIA, TXNRD1, SLC25A32, COL3A1, GPD2, SRF, HSD17B12, SRSF9, CYP51A1, CLOCK, VSNL1, VPS39, RAB27B, CIAO2A, PDLIM7, NOTCH1, HACD3, GRPEL2, DMTF1, LAMC2, G6PD, CALCOCO2, PTPA, UHRF1, TMT1A, LAMTOR5, SPTLC1, TDG, ACAA2, SLC12A4, TXN2, HMOX1, AARSD1, WDR82, E2F1, PPP3CA, SLC38A1, TM6SF1, PSAT1, BRPF3, SEC23A, CDCP1, DNAJB1, CUL4B, CSRP1, GALNT7, PTPRJ, UBE4A, SYNE2, SLC25A24, MAPK7, HSDL1, MOV10, NAA15, NUCB1, VEZT, NCOA3, FSTL1, THBS1, ZEB1, C1QBP, GPAM, MYLIP, SNAP29, NCEH1, FAR1, ERG, POGLUT3, TPM1, SFXN1, IPO4, SNX15, MAGT1, EIF4E, AP3D1, GSTM4, LRP1, RAVER2, GFM1, CAMTA1, EZH2, AGO3, PDE3A, PAFAH1B2, ATG9A, HES1, ELMOD2, CORO1C, PISD, RBMS1, RAB34, KRAS, WDR11, FRG1, ERBB3, MRC2, EHMT2, STRN, CAND1, PGM1, TYMS, PGRMC1, ARID1A, SRPRB, SSNA1, ATAD3B, MYO1E, GALNT1, ANP32B, PLCXD2, PWP1, CSF1, MTRR, ACVR1B, LRRC8A, SEC24A, PKM, TNFAIP2, GRIA2, YWHAQ, NUFIP2, SLC25A13, ATP6V0E1, PLK1, TP53INP1, NXN, RB1, TMEM41B, COL1A1, LAMTOR3, GNL3L, SLC38A5, LOC129136848, ANKFY1, DOCK5, POLE4, TMEM43, NHERF2, BET1, LAMC1, SLC7A6, LTN1, SNX6, AP3B1, COMMD9, CCND1, FGF2, LCLAT1, CSDE1, COIL, BACH1, SLC1A4, TBCA, SERP1, LPL, P4HA2, CDK6, ABHD10, SLC4A10, TMED3, SLC25A1, FADS2, ABCG2, CNOT9, RCN2, GFPT1, CHMP2A, PPP1R7, SLC12A2, MRPL20, CEBPB, IGF2R, CTSC, CDKAL1, CDK5RAP1, POLR2C, CYP1B1, CXCL12, TGFBR2, PRKCI, PDCD4, DSG2, MRPS24, ACP2, MPZL1, RTN4, PODXL, PPIB, WNT5A, TRAM1, PKN2, ADAR, MATR3, USP1, ITGA2, CCNG1, LUZP1, CDIPT, AXL, SCAMP1, ATRX, SLC38A2, CA12, LOC741786, ARCN1, CSNK1D, RARS1, TPPP3, SH3BP4, RAB30, GNPNAT1, RHEB, DHX40, ARF4, MIRLET7A-1, MIRLET7A-2, MIRLET7G, MIRLET7B, MIRLET7C, MIRLET7D, MIRLET7E, MIRLET7F-1, MIRLET7F-2, MIR155, MIR16-1, MIR16-2, MIR1-1, MIR1-2, MIR30A, MIR101-1, MIR101-2, MIR106A, MIR106B, MIR107, MIR122, MIR124-1, MIR124A, MIR124-3, MIR15B, MIR17, MIR133B, MIR125A, MIR129-1, MIR129-2, MIR130A, MIR130B, MIR133A-1, MIR133A-2, MIR140, MIR141, MIR143, MIR145, MIR15A, MIR181B-1, MIR181B-2, MIR199A-1, MIR199A-2, ptr-mir-199b, MIR20A, MIR20B, MIR200A, MIR200B, MIR200C, MIR21, ptr-mir-221, ptr-mir-222, MIR223, MIR23A, MIR23B, MIR206, MIR29B-1, MIR29B-2, MIR29A, MIR26A-1, MIR26A-2,
MIR3074, MIR24-2, MIR27B, MIR29C, MIR34A, MIR34B, MIR34C, MIR372, MIR375, MIR520H, MIR92-2, MIR378A, MIR9-1, MIR9-2, MIR9-3

Pathway name: miR-targeted genes in muscle cell
Organism: Pan troglodytes. WikiPathways WP2005.
This pathway was inferred from Homo sapiens pathway WP2005.gpml (WP2005_r135702) with a 95.0% conversion rate.
Classified as: microRNA pathway; muscle cell

This cataloge pathway was created using the database from "http://diana.cslab.ece.ntua.gr/tarbase/" with exclusions based on evidance type. This pathway only incldes miR targeted genes expressed in Muscle cells. This pathway is meant for data mapping.

References:
- Skoufos G et al. (2024) TarBase-v9.0 extends experimentally supported miRNA-gene interactions to cell-types and virally encoded miRNAs. Nucleic Acids Res. PMID 37986224